One subsystem of EMBL GEMs Pelobacter seleniigenes DSM 18267, a genome-scale metabolic model of Pelobacter seleniigenes DSM 18267: 3 reactions.
The model file names no subsystems; reactions are grouped by the subsystem or pathway that their identifiers have in BiGG, VMH, KEGG or MetaCyc, so a group may be only a fragment of its pathway.

- H2O + Phosphatidylethanolamine (dihexadecanoyl, n-C16:0) → 2-Acyl-sn-glycero-3-phosphoethanolamine (n-C16:0) + H+ + Hexadecanoate (n-C16:0) in the cytosol. PLIPA1E160 (EC 3.1.1.32), no gene assigned.
- H2O + Phosphatidylethanolamine (dioctadecanoyl, n-C18:0) → 2-Acyl-sn-glycero-3-phosphoethanolamine (n-C18:0) + H+ + Octadecanoate (n-C18:0) in the cytosol. PLIPA1E180 (EC 3.1.1.32), no gene assigned.
- 3 H+ + Malonyl-CoA + 2 NADPH + Octadecanoate (n-C18:0) → CO2 + CoA + H2O + 2 NADP+ + Arachidic acid in the cytosol. FAS200, no gene assigned.

Subsystem: Fatty Acid Metabolism